One subsystem of 1217713.3 (emmamglass/ProbioticsAndWomensHealth), a genome-scale metabolic model of Acinetobacter proteolyticus: 19 reactions and 14 genes.
The model file names no subsystems; reactions are grouped by the subsystem or pathway that their identifiers have in BiGG, VMH, KEGG or MetaCyc, so a group may be only a fragment of its pathway.
Gene identifiers with a prefix, such as rdi:CMV14_18595, appear to be sequence matches in KEGG and can belong to other species.

- 2,3-Dihydroxy-p-cumate + O2 -> 2-Hydroxy-3-carboxy-6-oxo-7-methylocta-2,4-dienoate + H+ in the cytosol. rxn03562 (EC 1.13.11.-), encoded by rdi:CMV14_18595.
- 4-Tolylcarbinol + NAD <-> p-Tolualdehyde + NADH + H+ in the cytosol. 4-Methylbenzyl alcohol:NAD+ oxidoreductase (EC 1.1.1.90), encoded by agu:AS4_15690.
- H2O + NADP + p-Tolualdehyde <-> Toluate + NADPH + 2 H+ in the cytosol. p-Methylbenzaldehyde:NADP+ oxidoreductase (EC 1.2.1.28, 1.2.1.7), encoded by ads:FPL17_05925.
- Toluate + NADPH + O2 + H+ -> 4-Methylcyclohexa-3,5-diene-1,2-cis-diol-1-carboxylic acid + NADP in the cytosol. rxn03603 (EC 1.14.12.-), encoded by ads:FPL17_10300 or achr:C2U31_10455 or buf:D8682_03280 or psin:CAK95_27525 or ads:FPL17_10295 or ads:FPL17_10290.
- NAD + 4-Methylcyclohexa-3,5-diene-1,2-cis-diol-1-carboxylic acid -> 4-Methylcatechol + NADH + CO2 in the cytosol. Cis-1,2-Dihydroxy-4-Methylcyclohexa-3,5-Diene-1-Carboxylate:Nad+ Oxidoreductase (Decarboxylating) (EC 1.3.1.67), encoded by ads:FPL17_10305.
- O2 + 4-Methylcatechol -> 2-Hydroxy-5-methyl-cis,cis-muconic semialdehyde + H+ in the cytosol. 4-Methylcatechol:oxygen 2,3-oxidoreductase(decyclizing) (EC 1.13.11.2), encoded by miz:BAB75_22750.
- H2O + 2-Hydroxy-5-methyl-cis,cis-muconic semialdehyde -> 2-Hydroxy-cis-hex-2,4-dienoate + Formate + H+ in the cytosol. 2-Hydroxy-5-methyl-cis,cis-muconic-semialdehyde formylhydrolase (EC 3.7.1.9), encoded by pmes:FX988_02538.
- NADP + 4-Methylcyclohexa-3,5-diene-1,2-cis-diol-1-carboxylic acid -> NADPH + CO2 + 4-Methylcatechol in the cytosol. Cis-1,2-Dihydroxy-4-Methylcyclohexa-3,5-Diene-1-Carboxylate:Nadp+ Oxidoreductase (Decarboxylating) (EC 1.3.1.67), encoded by ads:FPL17_10305.
- NADH + O2 + H+ + Toluate -> 4-Methylcyclohexa-3,5-diene-1,2-cis-diol-1-carboxylic acid + NAD in the cytosol. benzoate 1,2-dioxygenase (EC 1.14.12.-), encoded by ads:FPL17_10300 or achr:C2U31_10455 or buf:D8682_03280 or psin:CAK95_27525 or ads:FPL17_10295 or ads:FPL17_10290.
- 2-Methylbenzyl alcohol + NAD <-> o-Tolualdehyde + NADH + H+ in the cytosol. rxn03650 (EC 1.1.1.90), encoded by agu:AS4_15690.
- H2O + NADP + o-Tolualdehyde <-> NADPH + 2 H+ + o-Toluate in the cytosol. rxn03934 (EC 1.2.1.28, 1.2.1.7), encoded by ads:FPL17_05925.
- o-Toluate + NADH + O2 + H+ -> 1,2-Dihydroxy-6-methylcyclohexa-3,5-dienecarboxylate + NAD in the cytosol. rxn03728 (EC 1.14.12.-), encoded by ads:FPL17_10300 or achr:C2U31_10455 or buf:D8682_03280 or psin:CAK95_27525 or ads:FPL17_10295 or ads:FPL17_10290.
- 1,2-Dihydroxy-6-methylcyclohexa-3,5-dienecarboxylate + NAD -> NADH + CO2 + 3-Methylcatechol in the cytosol. 1,2-Dihydroxy-6-Methylcyclohexa-3,5-Dienecarboxylate:Nad+ Oxidoreductase (Decarboxylating) (EC 1.3.1.68), encoded by ads:FPL17_10305.
- 3-Methylcatechol + O2 -> 2-Hydroxy-6-oxo-hept-2,4-dienoate + H+ in the cytosol. 3-Methylcatechol:oxygen 2,3-oxidoreductase(decyclizing) (EC 1.13.11.2), encoded by miz:BAB75_22750.
- 3-methylbenzylalcohol + NAD <-> m-Tolualdehyde + NADH + H+ in the cytosol. Benzyl alcohol dehydrogenase (EC 1.1.1.90), encoded by agu:AS4_15690.
- H2O + NADP + m-Tolualdehyde <-> m-toluate + NADPH + 2 H+ in the cytosol. rxn03935 (EC 1.2.1.28, 1.2.1.7), encoded by ads:FPL17_05925.
- m-toluate + NADH + O2 + H+ -> 1,2-Dihydroxy-3-methylcyclohexa-3,5-dienecarboxylate + NAD in the cytosol. benzoate 1,2-dioxygenase (EC 1.14.12.-), encoded by ads:FPL17_10300 or achr:C2U31_10455 or buf:D8682_03280 or psin:CAK95_27525 or ads:FPL17_10295 or ads:FPL17_10290.
- 1,2-Dihydroxy-3-methylcyclohexa-3,5-dienecarboxylate + NAD -> NADH + CO2 + 3-Methylcatechol in the cytosol. 1,6-Dihydroxy-5-Methylcyclohexa-2,4-Dienecarboxylate:Nad+ Oxidoreductase (Decarboxylating) (EC 1.3.1.-), encoded by ads:FPL17_10305.
- 2-Hydroxy-5-methyl-cis,cis-muconate <-> 2-Oxo-5-methyl-cis-muconate in the cytosol. 2-Hydroxy-5-Methyl-Cis,Cis-Muconate 2-Oxo-5-Methyl-Cis-Muconate Isomerase (EC 5.3.2.-), encoded by chro:CXB49_03850 or bcep:APZ15_20000.

Genes: ads:FPL17_10300, achr:C2U31_10455, buf:D8682_03280, psin:CAK95_27525, ads:FPL17_10295, ads:FPL17_10290, miz:BAB75_22750, pmes:FX988_02538, rdi:CMV14_18595, agu:AS4_15690, ads:FPL17_05925, ads:FPL17_10305, chro:CXB49_03850, bcep:APZ15_20000

Subsystem: Xylene degradation